Methane metabolism in unclassified Blautia (metagenomic species pangenome msp_0272)
Subsystem of Gut microbiome atlas model msp_0272, a genome-scale metabolic model of unclassified Blautia (metagenomic species pangenome msp_0272). It holds 7 reactions.
The model file names no subsystems; reactions are grouped by the subsystem or pathway that their identifiers have in BiGG, VMH, KEGG or MetaCyc, so a group may be only a fragment of its pathway.

- Coenzyme F420 + H2 => Reduced coenzyme F420 in the cytosol. Hydrogen:(acceptor) oxidoreductase (EC 1.12.98.1), no gene assigned.
- H2O + CO + Oxidizedferredoxin <=> CO2 + 3 H+ + Reducedferredoxin in the cytosol. carbon-monoxide,water:ferredoxin oxidoreductase (EC 1.2.7.4), no gene assigned.
- H2O + Formylmethanofuran <=> Formate + Methanofuran in the cytosol. rxn07849 (EC 1.2.99.5), no gene assigned.
- NADP + Formate => NADPH + CO2 in the cytosol. Formate:NADP+ oxidoreductase (EC 1.2.1.43), no gene assigned.
- ATP + D-fructose-6-phosphate => ADP + D-fructose-1,6-bisphosphate in the cytosol. ATP:D-fructose-6-phosphate 1-phosphotransferase (EC 2.7.1.11), no gene assigned.
- H2O + D-fructose-1,6-bisphosphate => Phosphate + H+ + D-fructose-6-phosphate in the cytosol. D-Fructose-1,6-bisphosphate 1-phosphohydrolase (EC 3.1.3.11), no gene assigned.
- D-fructose-1,6-bisphosphate <=> Glycerone-phosphate + Glyceraldehyde3-phosphate in the cytosol. D-Fructose-1,6-bisphosphate D-glyceraldehyde-3-phosphate-lyase (EC 4.1.2.13), no gene assigned.